Organism: Serinibacter salmoneus. Proteins placed by automatic annotation (unreviewed entries).

Other members. Genes: lspA (ATL40_0955, A0A2A9CZG8)

Pathway: lipoprotein biosynthesis (signal peptide cleavage) (protein modification) in Serinibacter salmoneus.
